Organism: Pseudohalioglobus sediminis. Proteins placed by automatic annotation (unreviewed entries).

Sub-pathway: adenosylcobalamin from cob(II)yrinate a,c-diamide
Step 2 of 7: corrinoid adenosyltransferase (EC 2.5.1.17). Genes: cobO (F0M18_01455, A0A5B0X482)
  2 cob(II)alamin + reduced [electron-transfer flavoprotein] + 2 ATP = 2 adenosylcob(III)alamin + 2 triphosphate + oxidized [electron-transfer flavoprotein] + 3 H(+) [RHEA:28671]
  2 cob(II)yrinate a,c diamide + reduced [electron-transfer flavoprotein] + 2 ATP = 2 adenosylcob(III)yrinate a,c-diamide + 2 triphosphate + oxidized [electron-transfer flavoprotein] + 3 H(+) [RHEA:11528]

Sub-pathway: precorrin-2 from uroporphyrinogen III
Step 1 of 1: uroporphyrinogen-III C-methyltransferase (EC 2.1.1.107); precorrin-2 dehydrogenase (EC 1.3.1.76); sirohydrochlorin ferrochelatase (EC 4.99.1.4). Genes: cobA (F0M18_04315, A0A5B0X3F9)
  uroporphyrinogen III + 2 S-adenosyl-L-methionine = precorrin-2 + 2 S-adenosyl-L-homocysteine + H(+) [RHEA:32459]
  precorrin-2 + NAD(+) = sirohydrochlorin + NADH + 2 H(+) [RHEA:15613]
  siroheme + 2 H(+) = sirohydrochlorin + Fe(2+) [RHEA:24360]

Not placed at a step:
Other members. Genes: cobQ (F0M18_01460, A0A5B0X855)

Pathway: adenosylcobalamin biosynthesis (cofactor biosynthesis) in Pseudohalioglobus sediminis.
